Quorum sensing - Pseudomonas abietaniphila
KEGG pathway pabn02024
Organism: Pseudomonas abietaniphila (Prokaryotes > Bacteria > other Gammaproteobacteria > Pseudomonas)
Projected from a reference pathway through KEGG orthologs, so not all of it need apply to this organism.
Only part of this genome's gene assignments is listed here.
Class: Cellular Processes > Cellular community - prokaryotes

Genes
* ribA (ABDX87_10950): GTP cyclohydrolase II [K01497; EC 3.5.4.25]
* trpE (ABDX87_11455): anthranilate synthase component I [K01657; EC 4.1.3.27]
* fadD1 (ABDX87_07190): long-chain-fatty-acid---CoA ligase [K01897; EC 6.2.1.3]
* fadD2 (ABDX87_07195): long-chain-fatty-acid---CoA ligase [K01897; EC 6.2.1.3]
* secE (ABDX87_11290): preprotein translocase subunit SecE [K03073]
* secG (ABDX87_17780): preprotein translocase subunit SecG [K03075]
* secY (ABDX87_11125): preprotein translocase subunit SecY [K03076]
* yajC (ABDX87_19020): preprotein translocase subunit YajC [K03210]
* crp (ABDX87_11410): CRP/FNR family transcriptional regulator, cyclic AMP receptor protein [K10914]
